Pathway: Glyoxylate and dicarboxylate metabolism - Bacillus paramycoides JYZ-SD5
KEGG pathway bpay00630
Organism: Bacillus paramycoides JYZ-SD5 (Prokaryotes > Bacteria > Bacilli > Caryophanales)
Genes are placed on KEGG's reference pathway by orthology. The organism may not use every step.
Only part of this genome's gene assignments is listed here.
Class: Metabolism > Carbohydrate metabolism

## Reactions
* Glycolate + Oxygen <=> Glyoxylate + Hydrogen peroxide (R00475, EC 1.1.3.15). Catalysed by glycolate dehydrogenase FAD-linked subunit: glcD (AAG068_06555).
* Glycine => Ammonia. Glycine + Tetrahydrofolate + NAD+ <=> 5,10-Methylenetetrahydrofolate + Ammonia + CO2 + NADH + H+ (R01221, EC 1.4.1.27). Catalysed by dihydrolipoyl dehydrogenase: lpdA (AAG068_13575), lpdA (AAG068_19910), lpdA (AAG068_20890); glycine cleavage system T protein (aminomethyltransferase): gcvT (AAG068_21225).
* Isocitrate => Glyoxylate. Isocitrate <=> Succinate + Glyoxylate (R00479, EC 4.1.3.1). Catalysed by isocitrate/methylisocitrate lyase: aceA (AAG068_05770).
* Glycolate => Glyoxylate. Glycolate + Acceptor <=> Glyoxylate + Reduced acceptor (R00476, EC 1.1.99.14). Catalysed by glycolate dehydrogenase FAD-linked subunit: glcD.
